L-lysine biosynthesis via DAP pathway in Lysobacter soli

Class: Amino-acid biosynthesis. Proteins placed by automatic annotation (unreviewed entries).

Sub-pathway: (S)-tetrahydrodipicolinate from L-aspartate
Step 1 of 4: aspartate kinase (EC 2.7.2.4); homoserine dehydrogenase (EC 1.1.1.3). Genes: DX912_16200 (A0A3D8V8E3)
  L-aspartate + ATP = 4-phospho-L-aspartate + ADP [RHEA:23776]
  L-homoserine + NADP(+) = L-aspartate 4-semialdehyde + NADPH + H(+) [RHEA:15761]
  L-homoserine + NAD(+) = L-aspartate 4-semialdehyde + NADH + H(+) [RHEA:15757]
Step 2 of 4: aspartate-semialdehyde dehydrogenase (EC 1.2.1.11). Genes: asd (DX912_01535, A0A3D8VKX0)
  L-aspartate 4-semialdehyde + phosphate + NADP(+) = 4-phospho-L-aspartate + NADPH + H(+) [RHEA:24284]
Step 3 of 4: 4-hydroxy-tetrahydrodipicolinate synthase (EC 4.3.3.7). Genes: dapA (DX912_01770, A0A3D8VL14)
  L-aspartate 4-semialdehyde + pyruvate = (2S,4S)-4-hydroxy-2,3,4,5-tetrahydrodipicolinate + H2O + H(+) [RHEA:34171]
Step 4 of 4: 4-hydroxy-tetrahydrodipicolinate reductase (EC 1.17.1.8). Genes: dapB (DX912_05735, A0A3D8VFD5)
  (S)-2,3,4,5-tetrahydrodipicolinate + NADP(+) + H2O = (2S,4S)-4-hydroxy-2,3,4,5-tetrahydrodipicolinate + NADPH + H(+) [RHEA:35331]
  (S)-2,3,4,5-tetrahydrodipicolinate + NAD(+) + H2O = (2S,4S)-4-hydroxy-2,3,4,5-tetrahydrodipicolinate + NADH + H(+) [RHEA:35323]

Sub-pathway: LL-2,6-diaminopimelate from (S)-tetrahydrodipicolinate (succinylase route)
Step 1 of 3: 2,3,4,5-tetrahydropyridine-2,6-dicarboxylate N-succinyltransferase (EC 2.3.1.117). Genes: dapD (DX912_02330, A0A3D8VKD3)
  (S)-2,3,4,5-tetrahydrodipicolinate + succinyl-CoA + H2O = (S)-2-succinylamino-6-oxoheptanedioate + CoA [RHEA:17325]
Step 3 of 3: succinyl-diaminopimelate desuccinylase (EC 3.5.1.18). Genes: dapE (DX912_02320, A0A3D8VLW1)
  N-succinyl-(2S,6S)-2,6-diaminopimelate + H2O = (2S,6S)-2,6-diaminopimelate + succinate [RHEA:22608]

Sub-pathway: DL-2,6-diaminopimelate from LL-2,6-diaminopimelate
Step 1 of 1: diaminopimelate epimerase (EC 5.1.1.7). Genes: dapF (DX912_03795, A0A3D8VGZ2)
  (2S,6S)-2,6-diaminopimelate = meso-2,6-diaminopimelate [RHEA:15393]

Sub-pathway: L-lysine from DL-2,6-diaminopimelate
Step 1 of 1: diaminopimelate decarboxylase (EC 4.1.1.20). Genes: lysA (DX912_16890, A0A3D8V9L6)
  meso-2,6-diaminopimelate + H(+) = L-lysine + CO2 [RHEA:15101]

Not placed at a step:
Other members. Genes: DX912_10680 (A0A3D8VCW1)
